L-homocysteine biosynthesis in Candidatus Neomicrothrix parvicella RN1

Class: Amino-acid biosynthesis. Proteins placed by automatic annotation (unreviewed entries).

Sub-pathway: L-homocysteine from S-adenosyl-L-homocysteine
Step 1 of 1: adenosylhomocysteinase (EC 3.13.2.1). Genes: sahH (BN381_10203, R4Z022)
  S-adenosyl-L-homocysteine + H2O = L-homocysteine + adenosine [RHEA:21708]
